Vesicle trafficking > post-Golgi trafficking > target membrane fusion > membrane fusion complexes > Qa-type SNARE components
Sorghum bicolor, MapMan bin assignment (PLAZA 5.0)

Identifier: 22.3.5.1.1
Parent bin: Vesicle trafficking > post-Golgi trafficking > target membrane fusion > membrane fusion complexes
Child terms with annotated genes: Vesicle trafficking > post-Golgi trafficking > target membrane fusion > membrane fusion complexes > Qa-type SNARE components > SYP1-group component (8); Vesicle trafficking > post-Golgi trafficking > target membrane fusion > membrane fusion complexes > Qa-type SNARE components > SYP2-group component (3); Vesicle trafficking > post-Golgi trafficking > target membrane fusion > membrane fusion complexes > Qa-type SNARE components > SYP3-group component (1); Vesicle trafficking > post-Golgi trafficking > target membrane fusion > membrane fusion complexes > Qa-type SNARE components > SYP4-group component (2); Vesicle trafficking > post-Golgi trafficking > target membrane fusion > membrane fusion complexes > Qa-type SNARE components > SYP8-group component (2)

Vesicle trafficking > post-Golgi trafficking > target membrane fusion > membrane fusion complexes > Qa-type SNARE components > SYP1-group component (8):
- LOC8082946 (syntaxin-124)
- LOC8079327 (syntaxin-124)
- LOC8081160 (syntaxin-132)
- LOC8067228 (syntaxin-132)
- LOC8060509 (syntaxin-related protein KNOLLE)
- LOC8083912 (syntaxin-121)
- LOC8084063 (putative syntaxin-131)
- LOC8084751 (syntaxin-121)

Vesicle trafficking > post-Golgi trafficking > target membrane fusion > membrane fusion complexes > Qa-type SNARE components > SYP2-group component (3):
LOC8073164, LOC8065502, LOC8085806

Vesicle trafficking > post-Golgi trafficking > target membrane fusion > membrane fusion complexes > Qa-type SNARE components > SYP3-group component (1):
LOC8056520

Vesicle trafficking > post-Golgi trafficking > target membrane fusion > membrane fusion complexes > Qa-type SNARE components > SYP4-group component (2):
LOC8081426, Sobic.010G013600

Vesicle trafficking > post-Golgi trafficking > target membrane fusion > membrane fusion complexes > Qa-type SNARE components > SYP8-group component (2):
- LOC8057585 (syntaxin-81)
- LOC8082877 (syntaxin-81)
